# Cronobacter universalis MOD1-E680

Carbohydrate-active enzymes of this genome, by CAZy family (locus or protein name [GenBank protein]).
Taxonomy ID: 535744
Lineage: cellular organisms; Bacteria; Pseudomonadati; Pseudomonadota; Gammaproteobacteria; Enterobacterales; Enterobacteriaceae; Cronobacter
Glycoside Hydrolases (GH) in 69 proteins; GlycosylTransferases (GT) in 48 proteins; Polysaccharide Lyases (PL) in 1 proteins; Carbohydrate Esterases (CE) in 4 proteins; Carbohydrate-Binding Modules (CBM) in 13 proteins

GH1 (5): QLY86_21700 [XRX51529.1]; QLY86_02850 [XRX49935.1]; QLY86_17170 [XRX48648.1]; QLY86_17375 [XRX48685.1]; QLY86_09395 [XRX51140.1]
GH2 (2): QLY86_04445 [XRX50224.1]; QLY86_10285 [XRX51428.1]
GH3 (3): QLY86_08075 (NagZ) [XRX50896.1]; QLY86_14170 (BglX) [XRX48095.1]; QLY86_08915 [XRX51052.1]
GH4 (3): QLY86_00315 [XRX49485.1]; QLY86_15685 [XRX48376.1]; QLY86_08875 [XRX51045.1]
GH8 (1): QLY86_20340 (BcsZ) [XRX49252.1]
GH13 (7): QLY86_11510 [XRX47611.1]; QLY86_10000 [XRX51257.1]; QLY86_20580 [XRX49295.1]; QLY86_05770 [XRX50474.1]; QLY86_05775 [XRX50475.1]; QLY86_21810 (TreY) [XRX51550.1]; QLY86_18315 (TreC) [XRX48862.1]
GH15 (1): QLY86_04545 [XRX50244.1]
GH18+CBM5 (1): QLY86_03265 [XRX50011.1]
GH19 (3): QLY86_08325 [XRX50944.1]; QLY86_10665 [XRX47451.1]; QLY86_16370 [XRX48503.1]
GH19+CBM5+CBM73 (1): QLY86_03995 [XRX50147.1]
GH20 (1): QLY86_06025 [XRX50517.1]
GH23 (5): QLY86_03125 (SltY) [XRX49986.1]; QLY86_18085 (MltC) [XRX51490.1]; QLY86_15835 (MltF) [XRX48406.1]; QLY86_10715 [XRX47461.1]; QLY86_12200 (EmtA) [XRX47735.1]
GH23+CBM50 (1): QLY86_04130 (MltD) [XRX50168.1]
GH24 (5): QLY86_11025 (fragment) [XRX47521.1]; QLY86_02675 [XRX49907.1]; QLY86_11430 [XRX47597.1]; QLY86_06525 [XRX50609.1]; QLY86_17905 [XRX48785.1]
GH31 (3): QLY86_21110 [XRX49397.1]; QLY86_06855 [XRX50673.1]; QLY86_20590 (YicI) [XRX49297.1]
GH32 (1): QLY86_02385 [XRX49850.1]
GH36 (1): QLY86_00800 [XRX49576.1]
GH37 (2): QLY86_10290 [XRX51312.1]; QLY86_12180 [XRX47731.1]
GH42 (1): QLY86_02795 [XRX49925.1]
GH43 (1): QLY86_03665 [XRX50087.1]
GH51 (1): QLY86_09750 [XRX51210.1]
GH53 (1): QLY86_02790 [XRX49924.1]
GH65 (1): QLY86_11270 [XRX47568.1]
GH73 (1): QLY86_07935 (FlgJ) [XRX50868.1]
GH77 (1): QLY86_19895 (MalQ) [XRX49163.1]
GH88 (1): QLY86_07030 [XRX50706.1]
GH102 (1): QLY86_17035 (MltA) [XRX48623.1]
GH103 (1): QLY86_16690 (MltB) [XRX48558.1]
GH105 (1): QLY86_12725 [XRX47835.1]
GH108 (1): QLY86_03255 [XRX50009.1]
GH154 (1): QLY86_07040 [XRX50708.1]
GH186 (2): QLY86_07785 (MdoG) [XRX51411.1]; QLY86_10935 [XRX47503.1]
GHnc (3): QLY86_13520 [XRX47980.1]; QLY86_20575 [XRX49294.1]; QLY86_00330 [XRX49488.1]
GT1 (1): QLY86_18000 [XRX48803.1]
GT2 (14): QLY86_13955 (WcaA) [XRX48056.1]; QLY86_20885 [XRX49352.1]; QLY86_20805 [XRX49338.1]; QLY86_13860 (fragment) [XRX48038.1]; QLY86_13835 [XRX48033.1]; QLY86_20660 [XRX49310.1]; QLY86_07790 (MdoH) [XRX50840.1]; QLY86_10255 [XRX51306.1]; QLY86_13935 (WcaE) [XRX48053.1]; QLY86_03090 [XRX49979.1]; QLY86_10685 [XRX47455.1]; QLY86_20895 [XRX49354.1]; QLY86_20855 [XRX49348.1]; QLY86_20350 (BcsA) [XRX49254.1]
GT4 (6): QLY86_13880 (WcaL) [XRX48042.1]; QLY86_13945 (WcaC) [XRX48055.1]; QLY86_20810 [XRX49339.1]; QLY86_20880 [XRX51503.1]; QLY86_13910 (WcaI) [XRX48048.1]; QLY86_20875 [XRX49351.1]
GT5 (1): QLY86_19945 (GlgA) [XRX49173.1]
GT9 (3): QLY86_20840 (RfaF) [XRX49345.1]; QLY86_20845 (RfaC) [XRX49346.1]; QLY86_20870 (RfaQ) [XRX51502.1]
GT14 (1): QLY86_13840 [XRX48034.1]
GT19 (1): QLY86_03975 (LpxB) [XRX50143.1]
GT20 (2): QLY86_20205 [XRX49225.1]; QLY86_12835 (OtsA) [XRX47856.1]
GT26 (1): QLY86_01230 (WecG) [XRX49651.1]
GT28 (1): QLY86_03565 (MurG) [XRX50068.1]
GT30 (1): QLY86_20890 (WaaA) [XRX49353.1]
GT35 (2): QLY86_19940 (GlgP) [XRX49172.1]; QLY86_19900 (MalP) [XRX49164.1]
GT41 (1): QLY86_13055 [XRX47895.1]
GT51 (4): QLY86_15670 (PbpC) [XRX48373.1]; QLY86_03825 (MrcB) [XRX50114.1]; QLY86_19795 (MrcA) [XRX49143.1]; QLY86_02010 (MtgA) [XRX51367.1]
GT56 (1): QLY86_01220 [XRX49649.1]
GT107+GT107 (1): QLY86_03105 [XRX49982.1]
GT112 (1): QLY86_09025 [XRX51070.1]
GT119 (2): QLY86_05850 (MrdB) [XRX50489.1]; QLY86_03560 (FtsW) [XRX50067.1]
GT120 (1): QLY86_01225 (WzyE) [XRX49650.1]
GT121 (1): QLY86_20860 [XRX49349.1]
GTnc (2): QLY86_16350 [XRX48500.1]; QLY86_13855 [XRX48037.1]
PL22 (1): QLY86_17235 [XRX48659.1]
CE8 (2): QLY86_06575 [XRX50618.1]; QLY86_09890 [XRX51235.1]
CE9 (1): QLY86_05995 (NagA) [XRX50511.1]
CE11 (1): QLY86_03595 (LpxC) [XRX50074.1]
CBM34+GH13 (1): QLY86_04860 (MalZ) [XRX50304.1]
CBM48+GH13 (4): QLY86_21805 (GlgX) [XRX51549.1]; QLY86_19955 (GlgX) [XRX49175.1]; QLY86_19960 (GlgB) [XRX49176.1]; QLY86_21815 (TreZ) [XRX51551.1]
CBM50 (4): QLY86_17310 (ActS) [XRX48673.1]; QLY86_12675 (LysM) [XRX47827.1]; QLY86_16800 (NlpD) [XRX48578.1]; QLY86_12600 (MepM) [XRX47812.1]